Pathway: Phenazine biosynthesis - Streptomyces laurentii
KEGG pathway slau00405
Organism: Streptomyces laurentii (Prokaryotes > Bacteria > Actinomycetota > Streptomyces)
Derived from the reference map by orthology, which does not show that the pathway is active here.
Class: Metabolism > Biosynthesis of other secondary metabolites

Reactions
- Chorismate => 2-Amino-2-deoxyisochorismate. 2-Amino-2-deoxyisochorismate + L-Glutamate <=> Chorismate + L-Glutamine (R08956, EC 2.6.1.86). Catalysed by 2-amino-4-deoxychorismate synthase: SLA_1712.
- Chorismate => Anthranilate. Chorismate + L-Glutamine <=> Anthranilate + Pyruvate + L-Glutamate (R00986, EC 4.1.3.27). Catalysed by anthranilate synthase component I: SLA_1629.
